Organism: Bartonella melophagi K-2C. Proteins placed by automatic annotation (unreviewed entries).

Sub-pathway: AMP from IMP
Step 1 of 2: adenylosuccinate synthase (EC 6.3.4.4). Genes: purA (ME3_01097, J0QZ01)
  IMP + L-aspartate + GTP = N(6)-(1,2-dicarboxyethyl)-AMP + GDP + phosphate + 2 H(+) [RHEA:15753]
Step 2 of 2: adenylosuccinate lyase (EC 4.3.2.2). Genes: ME3_00694 (J1JYI2)
  (2S)-2-[5-amino-1-(5-phospho-beta-D-ribosyl)imidazole-4-carboxamido]succinate = 5-amino-1-(5-phospho-beta-D-ribosyl)imidazole-4-carboxamide + fumarate [RHEA:23920]
  N(6)-(1,2-dicarboxyethyl)-AMP = fumarate + AMP [RHEA:16853]

Pathway: AMP biosynthesis via de novo pathway (purine metabolism) in Bartonella melophagi K-2C.
